Organism: Digitaria exilis
Source: MapMan bin assignment (PLAZA 5.0)

Genes assigned to this bin (4):
Dexi1B01G0025890, Dexi5A01G0028650, Dexi5B01G0028900, Dexi1A01G0029590

MapMan bin: Protein homeostasis > protein quality control > ER Quality Control (ERQC) machinery > calnexin/calreticulin chaperone system > alpha-1,2 exomannosidase (MNL)
Identifier: 19.1.1.1.4
Parent bin: Protein homeostasis > protein quality control > ER Quality Control (ERQC) machinery > calnexin/calreticulin chaperone system
